A KEGG organism pathway
Organism: Ochotona princeps (American pika) (Eukaryotes > Animals > Mammals > Lagomorpha)
The steps and any description are KEGG's general ones. This genome's genes are matched to them by orthology.

Interactions and regulation (reference wiring, genes placed by orthology):
- PTPRC activates LCK and FYN by dephosphorylation.
- FYN activates LCK and 101535488 [ZAP70] by phosphorylation.
- LCK activates 101535488 [ZAP70] by phosphorylation.
- 101535488 [ZAP70] binds CD247 and DLG1.
- 101535488 [ZAP70] activates MAPK11 group (MAPK11, MAPK12, MAPK14, MAPK13), LAT and LCP2 by phosphorylation.
- CD247 binds FYN (phosphorylation).
- DLG1 binds MAPK11 group.
- MAPK11 group indirectly activates NFATC2/NFATC1/NFATC3.
- NFATC2/NFATC1/NFATC3 induces expression of IL2, IL4, IL5, IL10, IFNG, CSF2, TNF and CDK4.
- LAT binds GRAP2.
- GRAP2 binds LCP2.
- CD4/CD8A/CD8B binds LCK.
- CD3E binds FYN (phosphorylation).
- CBLB inhibits LCK and FYN by ubiquitination.
- CBLB inhibits 101535488 [ZAP70] by ubiquitination.
- NCK1/NCK2 binds LCP2.
- NCK1/NCK2 activates PAK1 group (PAK1, PAK2, PAK3, PAK4, PAK5, PAK6) by phosphorylation.
- GRB2 binds LAT.
- GRB2 activates SOS2/SOS1.
- SOS2/SOS1 activates RASGRP1.
- RASGRP1 activates HRAS/KRAS/NRAS.
- HRAS/KRAS/NRAS acts indirectly on FOS/JUN.
- HRAS/KRAS/NRAS activates RAF1.
- RAF1 activates MAP2K1/MAP2K2/105942099 [MAP2K2] by phosphorylation.
- MAP2K1/MAP2K2/105942099 [MAP2K2] activates MAPK3/101525427 [ERK] by phosphorylation.
- MAPK3/101525427 [ERK] activates FOS/JUN by phosphorylation.
- FOS/JUN induces expression of IL2, IL4, IL5, IL10, IFNG, CSF2, TNF and CDK4.
- ITK/TEC binds LCP2.
- ITK/TEC activates VAV1/VAV3/VAV2 and PLCG1 by phosphorylation.
- VAV1/VAV3/VAV2 binds LCP2.
- VAV1/VAV3/VAV2 activates CDC42 group (CDC42, RHOA, 101535581 [CDC42], 101535305 [RHOA]).
- PLCG1 binds LCP2 and LAT.
- PLCG1 is linked to PRKCQ and RASGRP1 via Diacylglycerol.
- PLCG1 activates D-myo-Inositol 1,4,5-trisphosphate.
- PRKCQ activates MAP3K7.
- PRKCQ activates CARD11 by phosphorylation.
- MAP3K7 activates IKBKB by phosphorylation.
- IKBKB phosphorylates NFKBIB/NFKBIA/NFKBIE.
- NFKBIB/NFKBIA/NFKBIE dissociates from NFKB1/RELA.
- NFKB1/RELA induces expression of IL2, IL4, IL5, IL10, IFNG, CSF2, TNF and CDK4.
- Calcium cation activates PPP3CC group (PPP3CC, PPP3CB, PPP3CA, PPP3R1, PPP3R2).
- PPP3CC group activates NFATC2/NFATC1/NFATC3 by dephosphorylation.
- PTPN6/PTPN11 binds PDCD1 and CTLA4.
- PTPN6/PTPN11 inhibits 101535488 [ZAP70], CD247 and PIK3CA group (PIK3CA, PIK3CB, PIK3CD, PIK3R1, PIK3R3, PIK3R2) by dephosphorylation.
- PDCD1 activates PPP2CA group (PPP2CA, PPP2CB, PPP2R1A, PPP2R1B, PPP2R2C, PPP2R2B, PPP2R2A, PPP2R3B, PPP2R3A, PPP2R3C, PPP2R5D, PPP2R5A, PPP2R5C, PPP2R5E, PPP2R5B).
- PPP2CA group inhibits AKT1/AKT3/AKT2 by dephosphorylation.
- AKT1/AKT3/AKT2 inhibits GSK3B by phosphorylation.
- AKT1/AKT3/AKT2 activates MAP3K8 by phosphorylation.
- MAP3K8 activates MAP3K14 by phosphorylation.
- MAP3K14 activates the complex of IKBKB + IKBKG + CHUK by phosphorylation.
- GSK3B inhibits NFATC2/NFATC1/NFATC3 by phosphorylation.
- PIK3CA group is linked to AKT1/AKT3/AKT2 via Phosphatidylinositol-3,4,5-trisphosphate.
- PIK3CA group is linked to PDPK1 (relation type not given).
- PDPK1 activates AKT1/AKT3/AKT2 by phosphorylation.
- BCL10 binds MAP3K7.
- The complex of MALT1 + BCL10 + CARD11 activates IKBKG by ubiquitination.
- MAP2K7 activates MAP3K7 and MAPK8/MAPK9/MAPK10 by phosphorylation.
- MAPK8/MAPK9/MAPK10 activates FOS/JUN by phosphorylation.
- ICOS activates CD40LG and PIK3CA group.
- CD28 activates GRB2 and PIK3CA group.

Genes:
- PIK3CA (101519449): phosphatidylinositol 4,5-bisphosphate 3-kinase catalytic subunit alpha isoform [K00922; EC 2.7.1.153]
- PIK3CB (101533024): phosphatidylinositol 4,5-bisphosphate 3-kinase catalytic subunit beta isoform [K00922; EC 2.7.1.153]
- PIK3CD (101533851): phosphatidylinositol 4,5-bisphosphate 3-kinase catalytic subunit delta isoform isoform X3 [K00922; EC 2.7.1.153]
- PLCG1 (101520175): 1-phosphatidylinositol 4,5-bisphosphate phosphodiesterase gamma-1 isoform X1 [K01116; EC 3.1.4.11]
- CDK4 (101530437): cyclin-dependent kinase 4 [K02089; EC 2.7.11.22]
- NFKB1 (101531611): LOW QUALITY PROTEIN: nuclear factor NF-kappa-B p105 subunit [K02580]
- NFKBIB (101522585): NF-kappa-B inhibitor beta isoform X1 [K02581]
- PIK3R1 (101517982): phosphatidylinositol 3-kinase regulatory subunit alpha isoform X1 [K02649]
- PIK3R3 (101528030): phosphatidylinositol 3-kinase regulatory subunit gamma isoform X1 [K02649]
- PIK3R2 (101532354): phosphatidylinositol 3-kinase regulatory subunit beta [K02649]
- HRAS (101531636): GTPase HRas [K02833]
- GSK3B (101533693): glycogen synthase kinase-3 beta isoform X1 [K03083; EC 2.7.11.26]
- SOS2 (101525349): son of sevenless homolog 2 isoform X1 [K03099]
- SOS1 (101534610): son of sevenless homolog 1 isoform X1 [K03099]
- TNF (101525561): tumor necrosis factor isoform X2 [K03156]
- CD40LG (101526084): CD40 ligand [K03161]
- PPP2R1A (101518020): serine/threonine-protein phosphatase 2A 65 kDa regulatory subunit A alpha isoform [K03456]
- PPP2R1B (101535531): serine/threonine-protein phosphatase 2A 65 kDa regulatory subunit A beta isoform isoform X3 [K03456]
- PPP3CC (101520360): serine/threonine-protein phosphatase 2B catalytic subunit gamma isoform [K04348; EC 3.1.3.16]
- PPP3CB (101525028): serine/threonine-protein phosphatase 2B catalytic subunit beta isoform isoform X2 [K04348; EC 3.1.3.16]
- PPP3CA (101532074): serine/threonine-protein phosphatase 2B catalytic subunit alpha isoform isoform X1 [K04348; EC 3.1.3.16]
- RASGRP1 (101521598): RAS guanyl-releasing protein 1 isoform X1 [K04350]
- PPP2R2C (101518605): protein phosphatase 2, regulatory subunit B, gamma isoform X1 [K04354]
- PPP2R2B (101533099): serine/threonine-protein phosphatase 2A 55 kDa regulatory subunit B beta isoform isoform X1 [K04354]
- PPP2R2A (101533552): serine/threonine-protein phosphatase 2A 55 kDa regulatory subunit B alpha isoform [K04354]
- GRB2 (101531037): growth factor receptor-bound protein 2 isoform X1 [K04364]
- RAF1 (101534290): RAF proto-oncogene serine/threonine-protein kinase isoform X2 [K04366; EC 2.7.11.1]
- MAP2K1 (101533612): dual specificity mitogen-activated protein kinase kinase 1 [K04368; EC 2.7.12.2]
- MAP2K2 (101529486): dual specificity mitogen-activated protein kinase kinase 2 [K04369; EC 2.7.12.2]
- 105942099: LOW QUALITY PROTEIN: dual specificity mitogen-activated protein kinase kinase 2-like [K04369; EC 2.7.12.2]
- 101525427: mitogen-activated protein kinase 1 [K04371; EC 2.7.11.24]
- MAPK3 (101530701): mitogen-activated protein kinase 3 isoform X1 [K04371; EC 2.7.11.24]
- FOS (101526067): proto-oncogene c-Fos isoform X1 [K04379]
- PPP2CA (101527218): serine/threonine-protein phosphatase 2A catalytic subunit alpha isoform [K04382; EC 3.1.3.16]
- PPP2CB (101532400): serine/threonine-protein phosphatase 2A catalytic subunit beta isoform [K04382; EC 3.1.3.16]
- CDC42 (101532470): cell division control protein 42 homolog isoform X1 [K04393]
- 101535581: cell division control protein 42 homolog [K04393]
- PAK1 (101527484): serine/threonine-protein kinase PAK 1 isoform X1 [K04409; EC 2.7.11.1]
- PAK2 (101520957): serine/threonine-protein kinase PAK 2 isoform X1 [K04410; EC 2.7.11.1]
- MAP3K8 (101520715): mitogen-activated protein kinase kinase kinase 8 [K04415; EC 2.7.11.25]
- MAP3K7 (101533713): mitogen-activated protein kinase kinase kinase 7 isoform X1 [K04427; EC 2.7.11.25]
- MAP2K7 (101518825): dual specificity mitogen-activated protein kinase kinase 7 isoform X1 [K04431; EC 2.7.12.2]
- MAPK8 (101518695): mitogen-activated protein kinase 8 [K04440; EC 2.7.11.24]
- MAPK9 (101524844): mitogen-activated protein kinase 9 isoform X1 [K04440; EC 2.7.11.24]
- MAPK10 (101531453): mitogen-activated protein kinase 10 isoform X1 [K04440; EC 2.7.11.24]
- MAPK11 (101524339): mitogen-activated protein kinase 11 [K04441; EC 2.7.11.24]
- MAPK12 (101524571): mitogen-activated protein kinase 12 isoform X1 [K04441; EC 2.7.11.24]
- MAPK14 (101525120): mitogen-activated protein kinase 14 isoform X1 [K04441; EC 2.7.11.24]
- MAPK13 (101525684): mitogen-activated protein kinase 13 [K04441; EC 2.7.11.24]
- NFATC1 (101518851): nuclear factor of activated T-cells, cytoplasmic 1 [K04446]
- JUN (101521685): transcription factor AP-1 [K04448]
- AKT1 (101519021): RAC-alpha serine/threonine-protein kinase [K04456; EC 2.7.11.1]
- AKT3 (101525801): RAC-gamma serine/threonine-protein kinase isoform X1 [K04456; EC 2.7.11.1]
- AKT2 (101533296): RAC-beta serine/threonine-protein kinase [K04456; EC 2.7.11.1]
- MAP3K14 (101516061): mitogen-activated protein kinase kinase kinase 14 [K04466; EC 2.7.11.25]
- CHUK (101536073): inhibitor of nuclear factor kappa-B kinase subunit alpha [K04467; EC 2.7.11.10]
- RHOA (101525255): transforming protein RhoA isoform X1 [K04513]
- 101535305: transforming protein RhoA-like isoform X1 [K04513]
- IFNG (101517557): interferon gamma [K04687]
- NFKBIA (101536420): NF-kappa-B inhibitor alpha [K04734]
- RELA (101530066): transcription factor p65 [K04735]
- CSF2 (101522477): granulocyte-macrophage colony-stimulating factor [K05427]
- IL5 (101536092): interleukin-5 [K05428]
- IL2 (101519556): interleukin-2 [K05429]
- IL4 (101524093): interleukin-4 isoform X1 [K05430]
- IL10 (101529586): interleukin-10 [K05443]
- PTPN6 (101517856): tyrosine-protein phosphatase non-receptor type 6 isoform X1 [K05697; EC 3.1.3.48]
- FYN (101517134): tyrosine-protein kinase Fyn isoform X1 [K05703; EC 2.7.10.2]
- VAV1 (101523885): proto-oncogene vav [K05730]
- VAV3 (101530917): guanine nucleotide exchange factor VAV3 isoform X2 [K05730]
- VAV2 (101531375): guanine nucleotide exchange factor VAV2 [K05730]
- PAK3 (101531364): serine/threonine-protein kinase PAK 3 isoform X1 [K05733; EC 2.7.11.1]
- PAK4 (101523798): serine/threonine-protein kinase PAK 4 isoform X1 [K05734; EC 2.7.11.1]
- PAK6 (101529832): serine/threonine-protein kinase PAK 6 isoform X1 [K05735; EC 2.7.11.1]
- PAK5 (101517756): serine/threonine-protein kinase PAK 5 [K05736; EC 2.7.11.1]
- LCK (101518566): tyrosine-protein kinase Lck isoform X1 [K05856; EC 2.7.10.2]
- NFKBIE (101533905): NF-kappa-B inhibitor epsilon [K05872]
- PPP3R1 (101516165): calcineurin subunit B type 1 isoform X1 [K06268]
- PPP3R2 (101517961): calcineurin subunit B type 2 [K06268]
- PDPK1 (101528473): 3-phosphoinositide-dependent protein kinase 1 [K06276; EC 2.7.11.1]
- CD3D (101529860): T-cell surface glycoprotein CD3 delta chain isoform X1 [K06450]
- CD3E (101521312): T-cell surface glycoprotein CD3 epsilon chain [K06451]
- CD3G (101521553): T-cell surface glycoprotein CD3 gamma chain [K06452]
- CD247 (101528647): T-cell surface glycoprotein CD3 zeta chain [K06453]
- CD4 (101536290): T-cell surface glycoprotein CD4 [K06454]
- CD8A (101526496): T-cell surface glycoprotein CD8 alpha chain [K06458]
- CD8B (101525928): T-cell surface glycoprotein CD8 beta chain [K06459]
- CD28 (101517944): T-cell-specific surface glycoprotein CD28 [K06470]
- PTPRC (101516801): receptor-type tyrosine-protein phosphatase C [K06478; EC 3.1.3.48]
- CTLA4 (101517109): cytotoxic T-lymphocyte-associated protein 4 [K06538]
- ICOS (101517206): inducible T-cell co-stimulator [K06713]
- PDCD1 (101532903): programmed cell death protein 1 [K06744]
- IKBKB (101517015): inhibitor of nuclear factor kappa-B kinase subunit beta isoform X1 [K07209; EC 2.7.11.10]
- IKBKG (101535976): NF-kappa-B essential modulator [K07210]
- PTPN11 (101529639): tyrosine-protein phosphatase non-receptor type 11 [K07293; EC 3.1.3.48]
- 101535488: tyrosine-protein kinase ZAP-70 isoform X1 [K07360; EC 2.7.10.2]
- LCP2 (101535772): lymphocyte cytosolic protein 2 [K07361]
- LAT (101531350): linker for activation of T-cells family member 1 [K07362]
- ITK (101531899): tyrosine-protein kinase ITK/TSK [K07363; EC 2.7.10.2]
- TEC (101533868): tyrosine-protein kinase Tec isoform X1 [K07364; EC 2.7.10.2]
- NCK1 (101531669): NCK adaptor protein 1 [K07365]
- GRAP2 (101521080): GRB2-related adapter protein 2 [K07366]
- CARD11 (101531396): caspase recruitment domain-containing protein 11 [K07367]
- BCL10 (101531327): B-cell lymphoma/leukemia 10 [K07368]
- MALT1 (101525408): mucosa-associated lymphoid tissue lymphoma translocation protein 1 [K07369; EC 3.4.22.-]
- KRAS (101534080): GTPase KRas isoform X1 [K07827]
- NRAS (101524465): GTPase NRas [K07828]
- PPP2R3B (101521052): serine/threonine-protein phosphatase 2A regulatory subunit B'' subunit beta [K11583]
- PPP2R3A (101530123): LOW QUALITY PROTEIN: serine/threonine-protein phosphatase 2A regulatory subunit B'' subunit alpha [K11583]
- PPP2R3C (101535530): serine/threonine-protein phosphatase 2A regulatory subunit B'' subunit gamma isoform X1 [K11583]
- PPP2R5D (101518001): serine/threonine-protein phosphatase 2A 56 kDa regulatory subunit delta isoform isoform X1 [K11584]
- PPP2R5A (101523167): serine/threonine-protein phosphatase 2A 56 kDa regulatory subunit alpha isoform [K11584]
- PPP2R5C (101525183): serine/threonine-protein phosphatase 2A 56 kDa regulatory subunit gamma isoform isoform X1 [K11584]
- PPP2R5E (101528309): serine/threonine-protein phosphatase 2A 56 kDa regulatory subunit epsilon isoform isoform X1 [K11584]
- PPP2R5B (101535804): serine/threonine-protein phosphatase 2A 56 kDa regulatory subunit beta isoform [K11584]
- DLG1 (101519328): disks large homolog 1 isoform X1 [K12076]
- NFATC2 (101525829): LOW QUALITY PROTEIN: nuclear factor of activated T-cells, cytoplasmic 2 [K17332]
- NFATC3 (101536244): nuclear factor of activated T-cells, cytoplasmic 3 [K17333]
- PRKCQ (101531515): protein kinase C theta type isoform X1 [K18052; EC 2.7.11.13]
- NCK2 (101528899): NCK adaptor protein 2 [K19862]
- CBLB (101527411): E3 ubiquitin-protein ligase CBL-B isoform X1 [K22517; EC 2.3.2.27]

Name of this pathway: T cell receptor signaling pathway - Ochotona princeps (American pika)
KEGG pathway opi04660
Class: Organismal Systems > Immune system
